Organism: Pedococcus badiiscoriae. Proteins placed by automatic annotation (unreviewed entries).

Sub-pathway: isocitrate from oxaloacetate
Step 1 of 2: citrate synthase (unknown stereospecificity) (EC 2.3.3.16); citrate (Si)-synthase (EC 2.3.3.1). Genes: BJ986_000744 (A0A852WAI5)
  oxaloacetate + acetyl-CoA + H2O = citrate + CoA + H(+) [RHEA:16845]

Sub-pathway: succinyl-CoA from 2-oxoglutarate (dehydrogenase route)
Step 1 of 1: dihydrolipoyllysine-residue succinyltransferase (EC 2.3.1.61); oxoglutarate dehydrogenase (succinyl-transferring) (EC 1.2.4.2). Genes: BJ986_000548 (A0A852WF43)
  N(6)-[(R)-dihydrolipoyl]-L-lysyl-[protein] + succinyl-CoA = N(6)-[(R)-S(8)-succinyldihydrolipoyl]-L-lysyl-[protein] + CoA [RHEA:15213]
  N(6)-[(R)-lipoyl]-L-lysyl-[protein] + 2-oxoglutarate + H(+) = N(6)-[(R)-S(8)-succinyldihydrolipoyl]-L-lysyl-[protein] + CO2 [RHEA:12188]

Sub-pathway: succinate from succinyl-CoA (ligase route)
Step 1 of 1: succinate--CoA ligase (ADP-forming) (EC 6.2.1.5); succinate--CoA ligase (GDP-forming) (EC 6.2.1.4). Genes: sucC (BJ986_001998, A0A852WIS7), sucD (BJ986_001999, A0A852WQK7)
  succinate + ATP + CoA = succinyl-CoA + ADP + phosphate [RHEA:17661]
  GTP + succinate + CoA = succinyl-CoA + GDP + phosphate [RHEA:22120]

Sub-pathway: fumarate from succinate (eukaryal route)
Step 1 of 1: succinate dehydrogenase (EC 1.3.5.1). Genes: BJ986_002055 (A0A852WEY0)
  a quinone + succinate = fumarate + a quinol [RHEA:40523]

Sub-pathway: (S)-malate from fumarate
Step 1 of 1: fumarate hydratase (EC 4.2.1.2). Genes: fumC (BJ986_001924, A0A852WDU4)
  (S)-malate = fumarate + H2O [RHEA:12460]

Not placed at a step:
Other members. Genes: BJ986_003190 (A0A852WHI9), BJ986_001728 (A0A852WI32)

Pathway: tricarboxylic acid cycle (carbohydrate metabolism) in Pedococcus badiiscoriae.
